# RNA biosynthesis > RNA polymerase II-dependent transcription > transcription co-activation > MEDIATOR complex > head module > component MED6

Organism: Lupinus albus
Source: MapMan bin assignment (PLAZA 5.0)

Genes assigned to this bin (1):
- Lalb_Chr01g0013231

Identifier: 15.3.4.4.1.1
Parent bin: RNA biosynthesis > RNA polymerase II-dependent transcription > transcription co-activation > MEDIATOR complex > head module
